# ghrelin system pathway

Organism: Canis lupus familiaris
Source: Rat Genome Database Pathway Ontology annotations
Evidence codes: ISO sequence orthology

Ghrelin is an appetite-stimulating hormone secreted primarily from the stomach in response to fasting that can downregulate energy expenditure and lead to weight increase.

Genes annotated directly (2):
- GHSR (growth hormone secretagogue receptor): ISO PMID:15788704
- GHRL (ghrelin and obestatin prepropeptide): ISO PMID:15788704

Identifier: PW:0000539
Parent terms: is a peptide and protein hormone signaling pathway; part of energy homeostasis pathway
